Organism: Solidesulfovibrio fructosivorans JJ]. Proteins placed by automatic annotation (unreviewed entries).

Sub-pathway: betaine aldehyde from choline (cytochrome c reductase route)
Step 1 of 1: choline dehydrogenase (EC 1.1.99.1). Genes: DesfrDRAFT_1534 (E1JV85)
  choline + A = betaine aldehyde + AH2 [RHEA:17433]

Pathway: betaine biosynthesis via choline pathway (amine and polyamine biosynthesis) in Solidesulfovibrio fructosivorans JJ].
